Carbohydrate-active enzymes of one genome, by CAZy family (locus or protein name [GenBank protein]).
Glycoside Hydrolases (GH) in 77 proteins; GlycosylTransferases (GT) in 43 proteins; Polysaccharide Lyases (PL) in 1 proteins; Carbohydrate Esterases (CE) in 5 proteins; Carbohydrate-Binding Modules (CBM) in 13 proteins

GH1
  KB892_03190 [QUL20990.1]
  KB892_17410 [QUL18622.1]
  KB892_10720 [QUL22351.1]
  KB892_06895 (AscB) [QUL21680.1]
  KB892_02780 (BglA) [QUL20917.1]
  KB892_05625 [QUL21444.1]
  KB892_04135 [QUL21172.1]
  KB892_04050 [QUL21155.1]
GH2
  KB892_12660 [QUL22710.1]
GH3
  KB892_06935 (BglX) [QUL21688.1]
  KB892_15675 (NagZ) [QUL18308.1]
GH4
  KB892_14715 [QUL18126.1]
  KB892_26100 [QUL20194.1]
  KB892_25715 [QUL20127.1]
  KB892_23610 [QUL19749.1]
  KB892_14115 [QUL18024.1]
  KB892_12225 [QUL22628.1]
  KB892_22885 [QUL19616.1]
GH5+CBM35
  KB892_04045 [QUL21154.1]
GH8
  KB892_26810 (BcsZ) [QUL20325.1]
  KB892_26770 [QUL20318.1]
GH13
  KB892_26520 [QUL20272.1]
  KB892_11375 [QUL22475.1]
  KB892_07965 (AmyA) [QUL21869.1]
  KB892_22875 (TreC) [QUL19614.1]
GH18
  KB892_14930 [QUL18169.1]
GH19
  KB892_05550 [QUL21432.1]
GH23
  KB892_23910 [QUL19806.1]
  KB892_08575 (EmtA) [QUL21979.1]
  KB892_02440 (MltC) [QUL22963.1]
  KB892_13800 [QUL22922.1]
  KB892_21920 (SltY) [QUL19448.1]
  KB892_05040 (MltF) [QUL21336.1]
GH23+CBM50+CBM50
  KB892_20700 (MltD) [QUL19225.1]
GH24
  KB892_17125 [QUL18570.1]
  KB892_13895 [QUL22938.1]
  KB892_16180 [QUL18397.1]
  KB892_08905 [QUL22035.1]
  KB892_15375 [QUL18252.1]
  KB892_04615 [QUL21260.1]
GH31
  KB892_26090 (YicI) [QUL20192.1]
  KB892_17385 [QUL18617.1]
GH32
  KB892_19160 [QUL18938.1]
  KB892_03130 [QUL22973.1]
GH33
  KB892_12540 [QUL22688.1]
GH36
  KB892_25140 [QUL20020.1]
GH37
  KB892_26870 [QUL20337.1]
  KB892_08585 [QUL21981.1]
GH39
  KB892_07275 [QUL21752.1]
GH42
  KB892_19610 [QUL19019.1]
GH43
  KB892_21290 [QUL19326.1]
GH43+CBM91
  KB892_02020 [QUL20780.1]
  KB892_22610 [QUL19566.1]
GH53
  KB892_19615 [QUL19020.1]
GH77
  KB892_00065 (MalQ) [QUL20416.1]
GH78
  KB892_11450 [QUL22488.1]
  KB892_11105 [QUL22425.1]
GH102
  KB892_03555 (MltA) [QUL21058.1]
GH103
  KB892_04215 (MltB) [QUL21188.1]
GH105
  KB892_08130 [QUL21896.1]
GH108
  KB892_14260 [QUL18045.1]
GH186
  KB892_15885 (MdoG) [QUL18344.1]
  KB892_10810 [QUL22369.1]
GHnc
  KB892_30410 [QUL23856.1]
  KB892_29085 [QUL23629.1]
  KB892_26525 [QUL20273.1]
  KB892_28700 [QUL23325.1]
  KB892_02200 [QUL20811.1]
  KB892_14170 [QUL18034.1]
  KB892_30680 [QUL23722.1]
  KB892_07710 [QUL21829.1]
  KB892_15720 (YceG) [QUL18316.1]
GT2
  KB892_07380 [QUL21772.1]
  KB892_26800 (BcsA) [QUL23201.1]
  KB892_26325 [QUL20236.1]
  KB892_26750 (BcsA) [QUL20314.1]
  KB892_26985 (ArnC) [QUL20359.1]
  KB892_23550 (PgaC) [QUL19738.1]
  KB892_07260 [QUL21749.1]
  KB892_07390 [QUL21774.1]
  KB892_26390 [QUL20249.1]
  KB892_15880 (MdoH) [QUL18343.1]
  KB892_26315 [QUL20234.1]
GT4
  KB892_07270 [QUL21751.1]
  KB892_07385 [QUL21773.1]
  KB892_07280 [QUL21753.1]
  KB892_26330 [QUL20237.1]
  KB892_26335 [QUL20238.1]
GT5
  KB892_00015 (GlgA) [QUL20407.1]
GT9
  KB892_26365 (RfaC) [QUL20244.1]
  KB892_26340 (RfaQ) [QUL20239.1]
  KB892_26350 [QUL20241.1]
  KB892_26370 (RfaF) [QUL20245.1]
  KB892_15040 [QUL23089.1]
GT19
  KB892_20855 (LpxB) [QUL19248.1]
GT20
  KB892_08115 (OtsA) [QUL21893.1]
GT26
  KB892_24670 (RffM) [QUL19935.1]
GT28
  KB892_21390 (MurG) [QUL19346.1]
GT30
  KB892_26320 (WaaA) [QUL20235.1]
GT35
  KB892_00060 (MalP) [QUL20415.1]
  KB892_00020 (GlgP) [QUL20408.1]
GT51
  KB892_21010 (MrcB) [QUL19277.1]
  KB892_00160 (MrcA) [QUL20435.1]
  KB892_05205 (PbpC) [QUL21368.1]
  KB892_00995 (MtgA) [QUL20594.1]
GT56
  KB892_24680 [QUL19937.1]
GT73
  KB892_26360 [QUL20243.1]
GT83
  KB892_27000 (ArnT) [QUL20362.1]
GT111+GT8
  KB892_07370 [QUL21770.1]
GT119
  KB892_21395 (FtsW) [QUL19347.1]
  KB892_18320 (MrdB) [QUL18778.1]
GT120
  KB892_24675 (WzyE) [QUL19936.1]
GT121
  KB892_26355 [QUL20242.1]
GTnc
  KB892_07265 [QUL21750.1]
PL22
  KB892_03100 [QUL20974.1]
CE4
  KB892_11665 (PuuE) [QUL22527.1]
CE4+GH153
  KB892_23545 (PgaB) [QUL19737.1]
CE8
  KB892_17715 [QUL18682.1]
CE9
  KB892_18160 (NagA) [QUL18756.1]
CE11
  KB892_21360 (LpxC) [QUL19340.1]
CBM34+GH13
  KB892_20060 (MalZ) [QUL19107.1]
CBM41+CBM48+GH13
  KB892_21030 (PulA) [QUL19280.1]
CBM48+GH13
  KB892_00005 (GlgX) [QUL20405.1]
  KB892_27230 (GlgB) [QUL20404.1]
CBM50
  KB892_08220 (MepM) [QUL21914.1]
  KB892_03870 (NlpD) [QUL21119.1]
  KB892_02850 [QUL20930.1]
  KB892_12005 (LysM) [QUL22591.1]

The entry described above is Klebsiella sp. P1927.